MapMan bin: RNA biosynthesis > RNA polymerase II-dependent transcription > transcription co-activation > MEDIATOR complex > middle module > component MED10
Species: Oropetium thomaeum
Database: MapMan bin assignment (PLAZA 5.0)
Identifier: 15.3.4.4.2.4
Parent bin: RNA biosynthesis > RNA polymerase II-dependent transcription > transcription co-activation > MEDIATOR complex > middle module

Genes assigned to this bin (1):
- Ot_Chr2_gn32087
